Fructose and mannose metabolism in Silanimonas lenta DSM 16282
Subsystem of AGORA2 Silanimonas lenta DSM 16282, a genome-scale metabolic model of Silanimonas lenta DSM 16282, version 2.01. It holds 6 reactions and 3 genes.

1. D-Fructose 1-Phosphate D-Glyceraldehyde-3-Phosphate-Lyase, EC 4.1.2.13
   D-Fructose 1-phosphate <=> Dihydroxyacetone phosphate + D-Glyceraldehyde  (cytosol)

2. Hexokinase (D-Mannose:ATP), EC 2.7.1.1, 2.7.1.7
   ATP + D-Mannose => ADP + H+ + D-Mannose 6-phosphate  (cytosol)

3. Mannose-6-Phosphate Isomerase, EC 5.3.1.8
   D-Mannose 6-phosphate <=> D-Fructose 6-phosphate  (cytosol)

4. Phosphomannomutase, EC 5.4.2.8
   D-Mannose 1-phosphate <=> D-Mannose 6-phosphate  (cytosol)
   Genes: g.207277.CDS.2328

5. Mannose-1-Phosphate Guanylyltransferase (GDP), EC 2.7.7.22
   GDP + H+ + D-Mannose 1-phosphate => GDP-alpha-D-mannose(2-) + phosphate  (cytosol)
   Genes: g.207277.CDS.2306 or g.207277.CDS.2306

6. xylose isomerase, EC 5.3.1.5
   D-glucose <=> D-Fructose  (cytosol)
   Genes: g.207277.CDS.1163